A KEGG organism pathway
Organism: Plesiomonas shigelloides (Prokaryotes > Bacteria > Enterobacteria > Plesiomonas)
Derived from the reference map by orthology, which does not show that the pathway is active here.
Only part of this genome's gene assignments is listed here.

## Reactions
L-Tyrosine <=> 3-(4-Hydroxyphenyl)pyruvate. L-Tyrosine + 2-Oxoglutarate <=> 3-(4-Hydroxyphenyl)pyruvate + L-Glutamate (R00734, EC 2.6.1.1, 2.6.1.9). Catalysed by aspartate aminotransferase: aspC_1 (SAMEA2665130_1248); histidinol-phosphate aminotransferase: hisC2 (SAMEA2665130_1986), hisC (SAMEA2665130_2140).
Prephenate => 3-(4-Hydroxyphenyl)pyruvate. Prephenate + NAD+ <=> 3-(4-Hydroxyphenyl)pyruvate + CO2 + NADH + H+ (R01728, EC 1.3.1.12). Catalysed by chorismate mutase / prephenate dehydrogenase: tyrA (SAMEA2665130_2304).

The pathway described above: Novobiocin biosynthesis - Plesiomonas shigelloides
KEGG pathway pshi00401
Class: Metabolism > Biosynthesis of other secondary metabolites
